L-threonine biosynthesis in Stenotrophomonas panacihumi

Class: Amino-acid biosynthesis. Proteins placed by automatic annotation (unreviewed entries).

Sub-pathway: L-threonine from L-aspartate
Step 1 of 5: aspartate kinase (EC 2.7.2.4); homoserine dehydrogenase (EC 1.1.1.3). Genes: ARC20_12850 (A0A0R0A6S0)
  L-aspartate + ATP = 4-phospho-L-aspartate + ADP [RHEA:23776]
  L-homoserine + NAD(+) = L-aspartate 4-semialdehyde + NADH + H(+) [RHEA:15757]
  L-homoserine + NADP(+) = L-aspartate 4-semialdehyde + NADPH + H(+) [RHEA:15761]
Step 2 of 5: aspartate-semialdehyde dehydrogenase (EC 1.2.1.11). Genes: asd (ARC20_08260, A0A0R0ATQ8)
  L-aspartate 4-semialdehyde + phosphate + NADP(+) = 4-phospho-L-aspartate + NADPH + H(+) [RHEA:24284]
Step 3 of 5: homoserine dehydrogenase (EC 1.1.1.3). Genes: ARC20_00265 (A0A0R0APH1)
  L-homoserine + NAD(+) = L-aspartate 4-semialdehyde + NADH + H(+) [RHEA:15757]
  L-homoserine + NADP(+) = L-aspartate 4-semialdehyde + NADPH + H(+) [RHEA:15761]
Step 4 of 5: homoserine kinase (EC 2.7.1.39). Genes: thrB (ARC20_12845, A0A0R0AFT5)
  L-homoserine + ATP = O-phospho-L-homoserine + ADP + H(+) [RHEA:13985]
Step 5 of 5: threonine synthase (EC 4.2.3.1). Genes: ARC20_12840 (A0A0R0A6Y6)
  O-phospho-L-homoserine + H2O = L-threonine + phosphate [RHEA:10840]

Not placed at a step:
Other members. Genes: ARC20_13415 (A0A0R0A426)
